Phosphatidylethanolamine biosynthesis in Ascoidea rubescens DSM 1968

Class: Phospholipid metabolism. Proteins placed by automatic annotation (unreviewed entries).

Sub-pathway: phosphatidylethanolamine from CDP-diacylglycerol
Step 1 of 2: CDP-diacylglycerol--serine O-phosphatidyltransferase (EC 2.7.8.8). Genes: ASCRUDRAFT_5373 (A0A1D2VP45)
  a CDP-1,2-diacyl-sn-glycerol + L-serine = a 1,2-diacyl-sn-glycero-3-phospho-L-serine + CMP + H(+) [RHEA:16913]
Step 2 of 2: phosphatidylserine decarboxylase (EC 4.1.1.65). Genes: PSD2 (ASCRUDRAFT_14656, A0A1D2VD96), PSD1 (ASCRUDRAFT_8104, A0A1D2VHS9)
  a 1,2-diacyl-sn-glycero-3-phospho-L-serine + H(+) = a 1,2-diacyl-sn-glycero-3-phosphoethanolamine + CO2 [RHEA:20828]

Not placed at a step:
Other members. Genes: ASCRUDRAFT_76706 (A0A1D2VF18)
